# hormone metabolism > abscisic acid > synthesis-degradation > synthesis > zeaxanthin epoxidase

Organism: Physcomitrium patens
Source: MapMan bin assignment (MapMan 3, cosmoss V1.6)

Genes assigned to this bin (2):
- Pp1s219_79V6.1
- Pp1s91_16V6.1

Identifier: 17.1.1.1.1
Parent bin: hormone metabolism > abscisic acid > synthesis-degradation > synthesis
